Molybdopterin biosynthesis in Methyloradius palustris Zm11

Genome GCF_019703875.1 (Betaproteobacteria); 12 of 12 orthologous groups present.

- ModA, ABC-type molybdate transport system, periplasmic component (COG0725): ZMTM_RS11390 (WP_221763960.1, 257 aa)
- ModB, ABC-type molybdate transport system, permease component (COG4149): ZMTM_RS11385 (WP_221763959.1, 237 aa)
- ModC, ABC-type molybdate transport system, ATPase component (COG4148): ZMTM_RS11380 (WP_221763958.1, 360 aa)
- MoaA, GTP 3',8-cyclase MoaA (COG2896; EC 4.1.99.22): ZMTM_RS11405 (WP_221763963.1, 332 aa)
- MoaC, Molybdenum cofactor biosynthesis enzyme MoaC (COG0315; EC 4.6.1.17): ZMTM_RS00975 (WP_221764498.1, 159 aa)
- MoaE, Molybdopterin synthase catalytic subunit MoaE (COG0314; EC 2.8.1.12): ZMTM_RS08110 (WP_221763403.1, 150 aa)
- MoaD, Molybdopterin synthase sulfur carrier subunit MoaD (COG1977; EC 2.8.1.12): ZMTM_RS08115 (WP_221763404.1, 83 aa)
- MobA, Molybdopterin-guanine dinucleotide biosynthesis protein A (COG0746; EC 2.7.7.77): ZMTM_RS11410 (WP_221763964.1, 192 aa)
- MobB, Molybdopterin-guanine dinucleotide biosynthesis adapter protein (COG1763): ZMTM_RS11415 (WP_221763965.1, 177 aa)
- ThiF, Molybdopterin biosynthesis adenylyltransferase (COG0476; EC 2.7.7.80): ZMTM_RS00565 (WP_221764423.1, 248 aa)
- MoeA, Molybdopterin Mo-transferase (COG0303; EC 2.10.1.1): ZMTM_RS11420 (WP_221763966.1, 426 aa)
- MoaB, Molybdopterin adenylyltransferase MoaB/MogA (COG0521; EC 2.7.7.75): ZMTM_RS03250 (WP_221764904.1, 200 aa)
